7-cyano-7-deazaguanine biosynthesis in Paraburkholderia antibiotica

Class: Purine metabolism. Proteins placed by automatic annotation (unreviewed entries).

Member: 6-carboxytetrahydropterin synthase (EC 4.1.2.50). Genes: HHL14_21075 (A0A7X9X896), queD (HHL14_21745, A0A7X9X9L8)
  7,8-dihydroneopterin 3'-triphosphate + H2O = 6-carboxy-5,6,7,8-tetrahydropterin + triphosphate + acetaldehyde + 2 H(+) [RHEA:27966]
Member: 7-carboxy-7-deazaguanine synthase (EC 4.3.99.3). Genes: queE (HHL14_21750, A0A7X9X8G5)
  6-carboxy-5,6,7,8-tetrahydropterin + H(+) = 7-carboxy-7-carbaguanine + NH4(+) [RHEA:27974]
Member: 7-cyano-7-deazaguanine synthase (EC 6.3.4.20). Genes: queC (HHL14_21755, A0A7X9X8H2)
  7-carboxy-7-carbaguanine + NH4(+) + 2 ATP = 7-cyano-7-carbaguanine + 2 AMP + 2 diphosphate + 2 H(+) [RHEA:27982]
